# Styrene degradation - Ligilactobacillus acidipiscis
KEGG pathway laca00643
Organism: Ligilactobacillus acidipiscis (Prokaryotes > Bacteria > Bacilli > Ligilactobacillus)
Projected from a reference pathway through KEGG orthologs, so not all of it need apply to this organism.
Class: Metabolism > Xenobiotics biodegradation and metabolism

Reactions:
  Acrylamide => Acrylic acid. Acrylic acid + Ammonia <=> Acrylamide + H2O (R05551, EC 3.5.1.4). Catalysed by amidase: LAC1533_0557.
  3-Vinylcatechol => 2-Hydroxy-6-oxoocta-2,4,7-trienoate. 3-Vinylcatechol + Oxygen <=> 2-Hydroxy-6-oxoocta-2,4,7-trienoate (R05404, EC 1.13.11.2). Catalysed by catechol 2,3-dioxygenase: LAC1533_0567.
  2-Phenylacetamide => Phenylacetic acid. 2-Phenylacetamide + H2O <=> Phenylacetic acid + Ammonia (R02540, EC 3.5.1.4). Catalysed by amidase: LAC1533_0557.
